Energy Metabolism in Sinorhizobium meliloti 1021
Subsystem of EMBL GEMs Sinorhizobium meliloti 1021, a genome-scale metabolic model of Sinorhizobium meliloti 1021. It holds 3 reactions and 3 genes.
The model file names no subsystems; reactions are grouped by the subsystem or pathway that their identifiers have in BiGG, VMH, KEGG or MetaCyc, so a group may be only a fragment of its pathway.

reaction | equation | compartment | EC | gene rule | PMID
FERIRDe: Quinon:iron(III) oxidoreductase | 2 Fe3+ [extracellular space] + Ubiquinol [cytosol] => 2 Fe2+ [extracellular space] + 2 H+ [extracellular space] + Ubiquinone [cytosol] | several | - | - | -
NADFADOR: NAD:FAD oxidoreductase | FADH2 + 2 NAD+ + Ferredoxin (reduced form 4:2) <=> FAD + 2 NADH + Ferredoxin (oxidized form 4:2) | cytosol | - | NP_435692.1 and NP_435693.1 | -
NADHDH: NADH dehydrogenase | 3 H+ [cytosol] + NADH [cytosol] + Ubiquinone [cytosol] => NAD+ [cytosol] + 2 H+ [extracellular space] + Ubiquinol [cytosol] | several | - | NP_436075.1 | -